Organism: Terasakiella magnetica. Proteins placed by automatic annotation (unreviewed entries).

Sub-pathway: 2-amino-4-hydroxy-6-hydroxymethyl-7,8-dihydropteridine diphosphate from 7,8-dihydroneopterin triphosphate
Step 3 of 4: dihydroneopterin aldolase (EC 4.1.2.25). Genes: MTBPR1_90170 (A0A1C3RM24)
  7,8-dihydroneopterin = 6-hydroxymethyl-7,8-dihydropterin + glycolaldehyde [RHEA:10540]

Sub-pathway: 7,8-dihydrofolate from 2-amino-4-hydroxy-6-hydroxymethyl-7,8-dihydropteridine diphosphate and 4-aminobenzoate
Step 2 of 2: tetrahydrofolate synthase (EC 6.3.2.17); dihydrofolate synthase (EC 6.3.2.12). Genes: MTBPR1_40114 (A0A1C3RIJ5), MTBPR1_40112 (A0A1C3RIK8)
  (6S)-5,6,7,8-tetrahydrofolyl-(gamma-L-Glu)(n) + L-glutamate + ATP = (6S)-5,6,7,8-tetrahydrofolyl-(gamma-L-Glu)(n+1) + ADP + phosphate + H(+) [RHEA:10580]
  7,8-dihydropteroate + L-glutamate + ATP = 7,8-dihydrofolate + ADP + phosphate + H(+) [RHEA:23584]
  10-formyltetrahydrofolyl-(gamma-L-Glu)(n) + L-glutamate + ATP = 10-formyltetrahydrofolyl-(gamma-L-Glu)(n+1) + ADP + phosphate + H(+) [RHEA:51904]
  (6R)-5,10-methylenetetrahydrofolyl-(gamma-L-Glu)(n) + L-glutamate + ATP = (6R)-5,10-methylenetetrahydrofolyl-(gamma-L-Glu)(n+1) + ADP + phosphate + H(+) [RHEA:51912]

Sub-pathway: 5,6,7,8-tetrahydrofolate from 7,8-dihydrofolate
Step 1 of 1: dihydrofolate reductase (EC 1.5.1.3). Genes: dhfrIII (MTBPR1_50202, A0A1C3RJK1)
  (6S)-5,6,7,8-tetrahydrofolate + NADP(+) = 7,8-dihydrofolate + NADPH + H(+) [RHEA:15009]

Not placed at a step:
Other members. Genes: MTBPR1_10335 (A0A1C3RCX8), MTBPR1_40113 (A0A1C3RII6)

Pathway: tetrahydrofolate biosynthesis (cofactor biosynthesis) in Terasakiella magnetica.
